# Selenocompound metabolism - Pseudodesulfovibrio thermohalotolerans
KEGG pathway pthe00450
Organism: Pseudodesulfovibrio thermohalotolerans (Prokaryotes > Bacteria > Thermodesulfobacteriota > Pseudodesulfovibrio)
The steps and any description are KEGG's general ones. This genome's genes are matched to them by orthology.
Only part of this genome's gene assignments is listed here.
Class: Metabolism > Metabolism of other amino acids

[Reactions]
  Hydrogen selenide => Selenophosphoric acid. ATP + Hydrogen selenide + H2O <=> AMP + Selenophosphoric acid + Orthophosphate (R03595, EC 2.7.9.3). Catalysed by selenide, water dikinase: selD (LF599_00940).
  L-Seryl-tRNA(Sec) + Selenophosphoric acid => L-Selenocysteinyl-tRNA(Sec). L-Seryl-tRNA(Sec) + Selenophosphoric acid <=> L-Selenocysteinyl-tRNA(Sec) + Orthophosphate (R08219, EC 2.9.1.1). Catalysed by L-seryl-tRNA(Ser) seleniumtransferase: selA (LF599_11980).
  Selenate => Adenylyl selenate. ATP + Selenate <=> Diphosphate + Adenylyl selenate (R04929, EC 2.7.7.4). Catalysed by sulfate adenylyltransferase: sat (LF599_17885).
  Selenohomocysteine => L-Selenomethionine. Selenohomocysteine + 5-Methyltetrahydropteroyltri-L-glutamate <=> L-Selenomethionine + Tetrahydropteroyltri-L-glutamate (R09365, EC 2.1.1.13, 2.1.1.14). Catalysed by 5-methyltetrahydrofolate--homocysteine methyltransferase: LF599_01125; 5-methyltetrahydropteroyltriglutamate--homocysteine methyltransferase: metE (LF599_07305).
  L-Selenomethionine => Selenomethionyl-tRNA(Met). ATP + L-Selenomethionine + tRNA(Met) <=> AMP + Diphosphate + Selenomethionyl-tRNA(Met) (R04773, EC 6.1.1.10). Catalysed by methionyl-tRNA synthetase: metG (LF599_11925).
  Selenite => Hydrogen selenide. Hydrogen selenide + 3 NADP+ + 3 H2O <=> Selenite + 3 NADPH + 5 H+ (R03596, EC 1.8.1.9). Catalysed by thioredoxin reductase (NADPH): trxB (LF599_07950), LF599_10555, LF599_10960, LF599_14715.
  Methylselenic acid => Methaneselenol. 2 NADPH + 2 H+ + Methylselenic acid <=> 2 NADP+ + 2 H2O + Methaneselenol (R09372, EC 1.8.1.9). Catalysed by thioredoxin reductase (NADPH): trxB, LF599_10555, LF599_10960, LF599_14715.
